EMBL GEMs Marinomonas atlantica Cmf 18 22: Folate Metabolism
Organism: Marinomonas atlantica Cmf 18 22
12 reactions and 11 genes.
The model file names no subsystems; reactions are grouped by the subsystem or pathway that their identifiers have in BiGG, VMH, KEGG or MetaCyc, so a group may be only a fragment of its pathway.

1. Alkaline phosphatase  Dihydroneopterin (AKP1), EC 3.1.3.1
   2-Amino-4-hydroxy-6-(erythro-1,2,3-trihydroxypropyl)dihydropteridine triphosphate + 3 H2O -> Dihydroneopterin + 2 H+ + 3 Phosphate  (cytosol)
   Genes: WP_067097111.1

2. Dihydrofolate reductase (DHFOR2)
   7,8-Dihydrofolate + NADP+ <-> NADPH + Folate  (cytosol)
   Genes: WP_067102479.1

3. Glycolaldehyde dehydrogenase (GCALDD), EC 1.2.1.21
   Glycolaldehyde + H2O + NAD+ -> Glycolate + 2 H+ + NADH  (cytosol)
   Genes: WP_082856595.1

4. 2-amino-4-hydroxy-6-hydroxymethyldihydropteridine diphosphokinase (HPPK)
   ATP + 2 Amino 4 hydroxy 6 hydroxymethyl 7 8 dihydropteridine -> AMP + H+ + 2 Amino 4 hydroxy 6 hydroxymethyl 7 8 dihydropteridine diphosphate  (cytosol)

5. Dihydropteroate synthase (FOLD3), EC 2.5.1.15
   4-Aminobenzoate + 2 Amino 4 hydroxy 6 hydroxymethyl 7 8 dihydropteridine diphosphate -> Dihydropteroate + Diphosphate  (cytosol)
   Genes: WP_067095331.1

6. Methylenetetrahydrofolate dehydrogenase (NADP) (MTHFD), EC 1.5.1.5
   5,10-Methylenetetrahydrofolate + NADP+ <-> 5,10-Methenyltetrahydrofolate + NADPH  (cytosol)
   Genes: WP_067102429.1

7. Methenyltetrahydrofolate cyclohydrolase (MTHFC), EC 3.5.4.9
   H2O + 5,10-Methenyltetrahydrofolate <-> 10-Formyltetrahydrofolate + H+  (cytosol)
   Genes: WP_067094222.1 or WP_067102429.1

8. Formyltetrahydrofolate deformylase (FTHFD), EC 3.5.1.10
   10-Formyltetrahydrofolate + H2O -> Formate + H+ + 5,6,7,8-Tetrahydrofolate  (cytosol)
   Genes: WP_067032022.1 or WP_067098768.1

9. Formate-tetrahydrofolate ligase (FTHFLi), EC 6.3.4.3
   ATP + Formate + 5,6,7,8-Tetrahydrofolate -> 10-Formyltetrahydrofolate + ADP + Phosphate  (cytosol)
   Genes: WP_067094222.1

10. Tetrahydrofolate aminomethyltransferase (THFAT), EC 2.1.2.10
   H2O + 5,10-Methenyltetrahydrofolate -> 5-Formyltetrahydrofolate + H+  (cytosol)
   Genes: WP_067100762.1

11. Aminomethyltransferase (FOMETRi), EC 2.1.2.10
   5-Formyltetrahydrofolate + H+ -> H2O + 5,10-Methenyltetrahydrofolate  (cytosol)
   Genes: WP_067095960.1

12. 5 10 methylenetetrahydrofolatereductase  NADPH (MTHFR3), EC 1.5.1.20
   2 H+ + 5,10-Methylenetetrahydrofolate + NADPH -> 5-Methyltetrahydrofolate + NADP+  (cytosol)
   Genes: WP_067097601.1